A KEGG organism pathway
Organism: Streptomonospora litoralis (Prokaryotes > Bacteria > Actinomycetota > Streptomonospora)
Derived from the reference map by orthology, which does not show that the pathway is active here.

Reactions
  UDP-N-acetyl-alpha-D-glucosamine => UDP-N-acetyl-3-(1-carboxyvinyl)-D-glucosamine. Phosphoenolpyruvate + UDP-N-acetyl-alpha-D-glucosamine <=> UDP-N-acetyl-3-(1-carboxyvinyl)-D-glucosamine + Orthophosphate (R00660, EC 2.5.1.7). Catalysed by UDP-N-acetylglucosamine 1-carboxyvinyltransferase: murAA (EKD16_23960).
  UDP-N-acetyl-3-(1-carboxyvinyl)-D-glucosamine => UDP-N-acetylmuramate. UDP-N-acetylmuramate + NAD+ <=> UDP-N-acetyl-3-(1-carboxyvinyl)-D-glucosamine + NADH + H+ (R03191, EC 1.3.1.98). Catalysed by UDP-N-acetylmuramate dehydrogenase: murB (EKD16_21130).
  UDP-N-acetylmuramate => UDP-N-acetylmuramoyl-L-alanine. ATP + UDP-N-acetylmuramate + L-Alanine <=> ADP + Orthophosphate + UDP-N-acetylmuramoyl-L-alanine (R03193, EC 6.3.2.8). Catalysed by UDP-N-acetylmuramate--alanine ligase: murC (EKD16_10535).
  UDP-N-acetylmuramoyl-L-alanine => UDP-N-acetylmuramoyl-L-alanyl-D-glutamate. ATP + UDP-N-acetylmuramoyl-L-alanine + D-Glutamate <=> ADP + Orthophosphate + UDP-N-acetylmuramoyl-L-alanyl-D-glutamate (R02783, EC 6.3.2.9). Catalysed by UDP-N-acetylmuramoylalanine--D-glutamate ligase: murD (EKD16_10520).
  UDP-N-acetylmuramoyl-L-alanyl-gamma-D-glutamyl-L-lysine + D-Alanyl-D-alanine => UDPMurNAc(oyl-L-Ala-D-gamma-Glu-L-Lys-D-Ala-D-Ala). ATP + UDP-N-acetylmuramoyl-L-alanyl-gamma-D-glutamyl-L-lysine + D-Alanyl-D-alanine <=> ADP + Orthophosphate + UDPMurNAc(oyl-L-Ala-D-gamma-Glu-L-Lys-D-Ala-D-Ala) (R04573, EC 6.3.2.10). Catalysed by UDP-N-acetylmuramoyl-tripeptide--D-alanyl-D-alanine ligase: murF (EKD16_10510).
  UDPMurNAc(oyl-L-Ala-D-gamma-Glu-L-Lys-D-Ala-D-Ala) + di-trans,poly-cis-Undecaprenyl phosphate => MurAc(oyl-L-Ala-D-gamma-Glu-L-Lys-D-Ala-D-Ala)-diphospho-undecaprenol. UDPMurNAc(oyl-L-Ala-D-gamma-Glu-L-Lys-D-Ala-D-Ala) + di-trans,poly-cis-Undecaprenyl phosphate <=> UMP + MurAc(oyl-L-Ala-D-gamma-Glu-L-Lys-D-Ala-D-Ala)-diphospho-undecaprenol (R05629, EC 2.7.8.13). Catalysed by phospho-N-acetylmuramoyl-pentapeptide-transferase: mraY (EKD16_10515).
  MurAc(oyl-L-Ala-D-gamma-Glu-L-Lys-D-Ala-D-Ala)-diphospho-undecaprenol => Undecaprenyl-diphospho-N-acetylmuramoyl-(N-acetylglucosamine)-L-alanyl-gamma-D-glutamyl-L-lysyl-D-alanyl-D-alanine. MurAc(oyl-L-Ala-D-gamma-Glu-L-Lys-D-Ala-D-Ala)-diphospho-undecaprenol + UDP-N-acetyl-alpha-D-glucosamine <=> Undecaprenyl-diphospho-N-acetylmuramoyl-(N-acetylglucosamine)-L-alanyl-gamma-D-glutamyl-L-lysyl-D-alanyl-D-alanine + UDP (R05662, EC 2.4.1.227). Catalysed by UDP-N-acetylglucosamine--N-acetylmuramyl-(pentapeptide) pyrophosphoryl-undecaprenol N-acetylglucosamine transferase: murG1 (EKD16_06350), murG2 (EKD16_10530).
  Undecaprenyl-diphospho-N-acetylmuramoyl-(N-acetylglucosamine)-L-alanyl-gamma-D-glutamyl-L-lysyl-D-alanyl-D-alanine => Undecaprenyl-diphospho-N-acetylmuramoyl-(N-acetylglucosamine)-L-alanyl-D-isoglutaminyl-L-lysyl-D-alanyl-D-alanine. ATP + Undecaprenyl-diphospho-N-acetylmuramoyl-(N-acetylglucosamine)-L-alanyl-gamma-D-glutamyl-L-lysyl-D-alanyl-D-alanine + Ammonia <=> ADP + Orthophosphate + Undecaprenyl-diphospho-N-acetylmuramoyl-(N-acetylglucosamine)-L-alanyl-D-isoglutaminyl-L-lysyl-D-alanyl-D-alanine (R05030, EC 6.3.5.13). Catalysed by lipid II isoglutaminyl synthase (glutamine-hydrolysing): EKD16_01800; lipid II isoglutaminyl synthase (glutamine-hydrolysing): EKD16_01795.
  UDP-N-acetylmuramoyl-L-alanyl-D-glutamate => UDP-N-acetylmuramoyl-L-alanyl-gamma-D-glutamyl-meso-2,6-diaminopimelate. ATP + UDP-N-acetylmuramoyl-L-alanyl-D-glutamate + meso-2,6-Diaminoheptanedioate <=> ADP + Orthophosphate + UDP-N-acetylmuramoyl-L-alanyl-gamma-D-glutamyl-meso-2,6-diaminopimelate (R02788, EC 6.3.2.13). Catalysed by UDP-N-acetylmuramoyl-L-alanyl-D-glutamate--2,6-diaminopimelate ligase: murE (EKD16_10505).
  UDP-N-acetylmuramoyl-L-alanyl-gamma-D-glutamyl-meso-2,6-diaminopimelate + D-Alanyl-D-alanine => UDP-N-acetylmuramoyl-L-alanyl-D-glutamyl-6-carboxy-L-lysyl-D-alanyl-D-alanine. ATP + UDP-N-acetylmuramoyl-L-alanyl-gamma-D-glutamyl-meso-2,6-diaminopimelate + D-Alanyl-D-alanine <=> ADP + Orthophosphate + UDP-N-acetylmuramoyl-L-alanyl-D-glutamyl-6-carboxy-L-lysyl-D-alanyl-D-alanine (R04617, EC 6.3.2.10). Catalysed by UDP-N-acetylmuramoyl-tripeptide--D-alanyl-D-alanine ligase: murF.
  UDP-N-acetylmuramoyl-L-alanyl-D-glutamyl-6-carboxy-L-lysyl-D-alanyl-D-alanine + di-trans,poly-cis-Undecaprenyl phosphate => Undecaprenyl-diphospho-N-acetylmuramoyl-L-alanyl-D-glutamyl-meso-2,6-diaminopimeloyl-D-alanyl-D-alanine. UDP-N-acetylmuramoyl-L-alanyl-D-glutamyl-6-carboxy-L-lysyl-D-alanyl-D-alanine + di-trans,poly-cis-Undecaprenyl phosphate <=> UMP + Undecaprenyl-diphospho-N-acetylmuramoyl-L-alanyl-D-glutamyl-meso-2,6-diaminopimeloyl-D-alanyl-D-alanine (R05630, EC 2.7.8.13). Catalysed by phospho-N-acetylmuramoyl-pentapeptide-transferase: mraY.
  Undecaprenyl-diphospho-N-acetylmuramoyl-L-alanyl-D-glutamyl-meso-2,6-diaminopimeloyl-D-alanyl-D-alanine => Undecaprenyl-diphospho-N-acetylmuramoyl-(N-acetylglucosamine)-L-alanyl-D-glutamyl-meso-2,6-diaminopimeloyl-D-alanyl-D-alanine. Undecaprenyl-diphospho-N-acetylmuramoyl-L-alanyl-D-glutamyl-meso-2,6-diaminopimeloyl-D-alanyl-D-alanine + UDP-N-acetyl-alpha-D-glucosamine <=> Undecaprenyl-diphospho-N-acetylmuramoyl-(N-acetylglucosamine)-L-alanyl-D-glutamyl-meso-2,6-diaminopimeloyl-D-alanyl-D-alanine + UDP (R05032, EC 2.4.1.227). Catalysed by UDP-N-acetylglucosamine--N-acetylmuramyl-(pentapeptide) pyrophosphoryl-undecaprenol N-acetylglucosamine transferase: murG1, murG2.
  UDP-N-acetyl-3-(1-carboxyvinyl)-D-glucosamine => UDP-N-acetylmuramate. UDP-N-acetylmuramate + NADP+ <=> UDP-N-acetyl-3-(1-carboxyvinyl)-D-glucosamine + NADPH + H+ (R03192, EC 1.3.1.98). Catalysed by UDP-N-acetylmuramate dehydrogenase: murB.
  D-Alanine <=> D-Alanyl-D-alanine. ATP + 2 D-Alanine <=> ADP + Orthophosphate + D-Alanyl-D-alanine (R01150, EC 6.3.2.4). Catalysed by D-alanine-D-alanine ligase: ddl1 (EKD16_05955), ddl2 (EKD16_12135).
  di-trans,poly-cis-Undecaprenyl diphosphate => di-trans,poly-cis-Undecaprenyl phosphate. di-trans,poly-cis-Undecaprenyl diphosphate + H2O <=> di-trans,poly-cis-Undecaprenyl phosphate + Orthophosphate (R05627, EC 3.6.1.27). Catalysed by undecaprenyl-diphosphatase: uppP (EKD16_14160).

Other genes on the map
  pbpB (EKD16_10500): Penicillin-binding protein PbpB [K03587; EC 3.4.16.4]
  ftsW1 (EKD16_00375): peptidoglycan glycosyltransferase [K03588; EC 2.4.99.28]
  ftsW2 (EKD16_10525): peptidoglycan glycosyltransferase [K03588; EC 2.4.99.28]
  ftsW3 (EKD16_20240): peptidoglycan glycosyltransferase [K03588; EC 2.4.99.28]
  pbpA (EKD16_00370): penicillin-binding protein A [K05364]
  spoVD2 (EKD16_17865): Stage V sporulation protein D [K05515; EC 3.4.16.4]
  mrdB (EKD16_17860): peptidoglycan glycosyltransferase [K05837; EC 2.4.99.28]
  dac (EKD16_19345): D-alanyl-D-alanine carboxypeptidase precursor [K07259; EC 3.4.16.4, 3.4.21.-]
  dacB (EKD16_21670): D-alanyl-D-alanine carboxypeptidase DacB precursor [K07259; EC 3.4.16.4, 3.4.21.-]
  EKD16_20530: D-alanyl-D-alanine carboxypeptidase [K07260; EC 3.4.17.14]
  EKD16_22985: D-alanyl-D-alanine carboxypeptidase [K07260; EC 3.4.17.14]
  EKD16_24295: D-alanyl-D-alanine carboxypeptidase [K07260; EC 3.4.17.14]

Name of this pathway: Peptidoglycan biosynthesis - Streptomonospora litoralis
KEGG pathway strr00550
Class: Metabolism > Glycan biosynthesis and metabolism
